L-phenylalanine biosynthesis in Massilia violaceinigra

Class: Amino-acid biosynthesis. Proteins placed by automatic annotation (unreviewed entries).

Sub-pathway: phenylpyruvate from prephenate
Step 1 of 1: prephenate dehydratase (EC 4.2.1.51); chorismate mutase (EC 5.4.99.5). Genes: CR152_31830 (A0A2D2DUE4)
  prephenate + H(+) = 3-phenylpyruvate + CO2 + H2O [RHEA:21648]
  chorismate = prephenate [RHEA:13897]
